Coenzyme A biosynthesis in Brassica rapa

Class: Cofactor biosynthesis. Proteins placed by automatic annotation (unreviewed entries).

Sub-pathway: CoA from (R)-pantothenate
Step 1 of 5: pantothenate kinase (EC 2.7.1.33). Genes: BRAPAZ1V2_A01P06090.2 (A0A3P5ZNH3)
  (R)-pantothenate + ATP = (R)-4'-phosphopantothenate + ADP + H(+) [RHEA:16373]
  (R)-4'-phosphopantetheine + H2O = (R)-pantetheine + phosphate [RHEA:68328]
  (R)-4'-phosphopantetheine sulfonate + H2O = (R)-pantetheine sulfonate + phosphate [RHEA:68336]
  (R)-4'-phosphopantothenate + H2O = (R)-pantothenate + phosphate [RHEA:68332]
Step 1 of 5: pantothenate kinase (EC 2.7.1.33). Genes: Bra011327 (M4D4C3), Bra040069 (M4FG44), BRAPAZ1V2_A08P20450.2 (A0A3P6BTA5)
  (R)-pantothenate + ATP = (R)-4'-phosphopantothenate + ADP + H(+) [RHEA:16373]
  (R)-4'-phosphopantetheine sulfonate + H2O = (R)-pantetheine sulfonate + phosphate [RHEA:68336]
  (R)-4'-phosphopantetheine + H2O = (R)-pantetheine + phosphate [RHEA:68328]
  (R)-4'-phosphopantothenate + H2O = (R)-pantothenate + phosphate [RHEA:68332]
